Organism: Homo sapiens

Predicted complexes listed under this subunit:
1. [this subunit], OBSCN [hu.MAP3]
2. [this subunit], PM20D1, TMEM63C [hu.MAP2]

Subunit: NPPA